Pathway: Intestinal immune network for IgA production - Pan paniscus (bonobo)
KEGG pathway pps04672
Organism: Pan paniscus (bonobo) (Eukaryotes > Animals > Mammals > Primates)
Projected from a reference pathway through KEGG orthologs, so not all of it need apply to this organism.
Class: Organismal Systems > Immune system

The intestine is the largest lymphoid tissue in the body. One striking feature of intestinal immunity is its ability to generate great amounts of noninflammatory immunoglobulin A (IgA) antibodies that serve as the first line of defense against microorganisms. The basic map of IgA production includes induction of mucosal B cells in the Peyer's patches, circulation through the bloodstream and homing to intestinal mucosa of IgA-commited plasma cells, and local antibody production for export across the intestinal membranes. Multiple cytokines, including TGF-{beta}, IL-10, IL-4, IL-5, and IL-6, are required to promote IgA class switching and terminal differentiation process of the B cells. Secreted IgA promotes immune exclusion by entrapping dietary antigens and microorganisms in the mucus and functions for neutralization of toxins and pathogenic microbes.

[Interactions and regulation (reference wiring, genes placed by orthology)]
- CD80/CD86 activates CD28 by binding.
- TNFSF13 activates TNFRSF13B and TNFRSF17 by binding.
- TNFSF13B activates TNFRSF13B, TNFRSF17 and TNFRSF13C by binding.
- MADCAM1 binds ITGA4/ITGB7.
- CCL25 binds CCR9.
- CD40LG activates CD40 by binding.
- ICOSLG activates ICOS by binding.
- IL15 binds IL15RA.
- LTBR activates MAP3K14.

[Genes]
- 100967723: HLA class II histocompatibility antigen, DO alpha chain isoform X3 [K06752]
- IL6 (100967827): interleukin-6 isoform X2 [K05405]
- CD80 (100967832): T-lymphocyte activation antigen CD80 [K05412]
- CXCR4 (100968161): C-X-C chemokine receptor type 4 isoform X1 [K04189]
- CCR10 (100968227): C-C chemokine receptor type 10 [K04185]
- MHC-DMB (100968410): HLA class II histocompatibility antigen, DM beta chain isoform X1 [K06752]
- TNFRSF13B (100968537): tumor necrosis factor receptor superfamily member 13B isoform X2 [K05150]
- 100968989: HLA class II histocompatibility antigen, DM alpha chain isoform X3 [K06752]
- 100970847: HLA class II histocompatibility antigen, DO beta chain [K06752]
- 100972641: HLA class II histocompatibility antigen, DQ beta 2 chain isoform X3 [K06752]
- 100972994: HLA class II histocompatibility antigen, DQ beta 1 chain isoform X2 [K06752]
- AICDA (100973347): single-stranded DNA cytosine deaminase isoform X1 [K10989; EC 3.5.4.38]
- 100973583: HLA class II histocompatibility antigen, DQ alpha 2 chain [K06752]
- MADCAM1 (100973901): mucosal addressin cell adhesion molecule 1 isoform X1 [K06779]
- CD40 (100974274): tumor necrosis factor receptor superfamily member 5 isoform X2 [K03160]
- CCL25 (100974396): C-C motif chemokine 25 isoform X1 [K13072]
- CD40LG (100975410): CD40 ligand [K03161]
- TNFSF13B (100975430): tumor necrosis factor ligand superfamily member 13B isoform X1 [K05476]
- CCR9 (100976001): C-C chemokine receptor type 9 [K04184]
- TNFSF13 (100978212): tumor necrosis factor ligand superfamily member 13 isoform X1 [K05475]
- 100979649: HLA class II histocompatibility antigen, DQ alpha 1 chain [K06752]
- TGFB1 (100980947): transforming growth factor beta-1 proprotein isoform X2 [K13375]
- CD86 (100981251): T-lymphocyte activation antigen CD86 isoform X1 [K05413]
- LTBR (100982660): tumor necrosis factor receptor superfamily member 3 isoform X2 [K03159]
- ITGA4 (100983460): integrin alpha-4 [K06483]
- IL2 (100984780): interleukin-2 [K05429]
- MAP3K14 (100984930): mitogen-activated protein kinase kinase kinase 14 isoform X2 [K04466; EC 2.7.11.25]
- 100986750: HLA class II histocompatibility antigen, DRB1 beta chain [K06752]
- 100987081: HLA class II histocompatibility antigen, DR alpha chain [K06752]
- PIGR (100987708): polymeric immunoglobulin receptor [K13073]
- IL15 (100988257): interleukin-15 isoform X1 [K05433]
- IL4 (100988878): interleukin-4 isoform X1 [K05430]
- ITGB7 (100989804): integrin beta-7 isoform X1 [K06590]
- TNFRSF17 (100990622): tumor necrosis factor receptor superfamily member 17 [K05153]
- IL10 (100990760): interleukin-10 isoform X1 [K05443]
- IL5 (100991249): interleukin-5 [K05428]
- CD28 (100992093): T-cell-specific surface glycoprotein CD28 isoform X2 [K06470]
- ICOS (100993375): inducible T-cell costimulator isoform X2 [K06713]
- IL15RA (100994584): interleukin-15 receptor subunit alpha isoform X1 [K05074]
- 100995226: HLA class II histocompatibility antigen, DP beta 1 chain [K06752]
- ICOSLG (100995445): ICOS ligand isoform X1 [K06710]
- 100995577: HLA class II histocompatibility antigen, DP alpha 1 chain isoform X1 [K06752]
- TNFRSF13C (117977444): tumor necrosis factor receptor superfamily member 13C [K05151]
- 134730587: HLA class II histocompatibility antigen, DR beta 5 chain [K06752]

[Compounds on the reference map, across all species]
Retinoate; 9-cis-Retinoic acid

[Related pathways]
- Antigen processing and presentation; T cell receptor signaling pathway; B cell receptor signaling pathway; Leukocyte transendothelial migration
